Peptidyl-diphthamide biosynthesis in Scleropages formosus

Class: Protein modification. Proteins placed by automatic annotation (unreviewed entries).

Member: diphthine--ammonia ligase (EC 6.3.1.14). Genes: dph6 (A0A8C9RNV6)
  diphthine-[translation elongation factor 2] + NH4(+) + ATP = diphthamide-[translation elongation factor 2] + AMP + diphosphate + H(+) [RHEA:19753]
Member: 2-(3-amino-3-carboxypropyl)histidine synthase (EC 2.5.1.108). Genes: dph1 (A0A8C9T5Z9)
  L-histidyl-[translation elongation factor 2] + S-adenosyl-L-methionine = 2-[(3S)-amino-3-carboxypropyl]-L-histidyl-[translation elongation factor 2] + S-methyl-5'-thioadenosine + H(+) [RHEA:36783]
Member: diphthine methyl ester synthase (EC 2.1.1.314). Genes: dph5 (A0A8C9S0W4)
  2-[(3S)-amino-3-carboxypropyl]-L-histidyl-[translation elongation factor 2] + 4 S-adenosyl-L-methionine = diphthine methyl ester-[translation elongation factor 2] + 4 S-adenosyl-L-homocysteine + 3 H(+) [RHEA:42652]
Other members. Genes: dph2 (A0A8C9RY31)
